Organism: Laticauda laticaudata. Proteins placed by automatic annotation (unreviewed entries).

Sub-pathway: tetrahydrobiopterin from 7,8-dihydroneopterin triphosphate
Step 1 of 3: 6-pyruvoyltetrahydropterin synthase (EC 4.2.3.12). Genes: ENSLLTG00000017287.1 (A0A8C5WYQ1)
  7,8-dihydroneopterin 3'-triphosphate = 6-pyruvoyl-5,6,7,8-tetrahydropterin + triphosphate + H(+) [RHEA:22048]

Not placed at a step:
Other members. Genes: PTS (A0A8C5WYY5)

Pathway: tetrahydrobiopterin biosynthesis (cofactor biosynthesis) in Laticauda laticaudata.
